[2Fe-2S] iron-sulfur cluster biosynthesis

Organism: Zea mays HP301
Source: MaizeGDB_E2P2_HP301 E2P2 pathway table (computationally predicted pathway/genome database)

Reactions in order:
1. L-cysteine + an [L-cysteine desulfurase] => L-alanine + an S-sulfanyl-[L-cysteine desulfurase] (EC 2.8.1.7; RXN-15881)
   no enzyme is linked to this step in the database
2. an S-sulfanyl-[L-cysteine desulfurase] + a [disordered-form [Fe-S] cluster scaffold protein] => an S-sulfanyl-[cysteine desulfurase]-[disordered-form scaffold protein] complex (RXN-14381)
   no enzyme is linked to this step in the database
3. an S-sulfanyl-[cysteine desulfurase]-[disordered-form scaffold protein] complex => a [cysteine desulfurase]-S-sulfanyl-[disordered-form scaffold protein] complex (EC 2.8.1; RXN-14384)
   no enzyme is linked to this step in the database
4. L-cysteine + a [cysteine desulfurase]-S-sulfanyl-[disordered-form scaffold protein] complex => L-alanine + an S-sulfanyl-[cysteine desulfurase]-S-sulfanyl-[disordered-form scaffold protein] complex (EC 2.8.1.7; RXN-14385)
   enzyme: cysteine desulfurase, encoded by Zm00027ab156250, Zm00027ab170770, Zm00027ab198700, Zm00027ab314990
5. an S-sulfanyl-[cysteine desulfurase]-S-sulfanyl-[disordered-form scaffold protein] complex => a [cysteine desulfurase]-(S-sulfanyl)2-[disordered-form scaffold protein] complex (EC 2.8.1; RXN-14386)
   no enzyme is linked to this step in the database
6. a [cysteine desulfurase]-(S-sulfanyl)2-[disordered-form scaffold protein] complex + 2 Fe3+ => a [cysteine desulfurase]-[scaffold protein-(2Fe-2S)] complex (RXN-14387)
   no enzyme is linked to this step in the database
7. a [cysteine desulfurase]-[scaffold protein-(2Fe-2S)] complex + an [Fe-S cluster biosynthesis co-chaperone] => a [co-chaperone]-[scaffold protein-(2Fe-2S)] complex + an [L-cysteine desulfurase] (RXN-14388)
   no enzyme is linked to this step in the database
8. a [co-chaperone]-[scaffold protein-(2Fe-2S)] complex + an [Fe-S cluster biosynthesis chaperone]-ATP => a [chaperone-ATP]-[co-chaperone]-[scaffold protein-(2Fe-2S)] complex (RXN-14389)
   no enzyme is linked to this step in the database
9. a [chaperone-ATP]-[co-chaperone]-[scaffold protein-(2Fe-2S)] complex + an apo-iron-sulfur protein => a [chaperone-ADP]-[disordered-form scaffold protein] complex + an [Fe-S cluster biosynthesis co-chaperone] + an [2Fe-2S] cluster protein + phosphate (RXN-14390)
   no enzyme is linked to this step in the database
10. a [chaperone-ADP]-[disordered-form scaffold protein] complex + ATP => an [Fe-S cluster biosynthesis chaperone]-ATP + a [disordered-form [Fe-S] cluster scaffold protein] + ADP (EC 3.6.4; RXN-14391)
   no enzyme is linked to this step in the database

Genes (4): Zm00027ab156250, Zm00027ab170770, Zm00027ab198700, Zm00027ab314990

Identifier: PWY-7250
Synonyms: [Fe-S] cluster biosynthesis; [2Fe-2S] cluster biosynthesis
Pathway class: Enzyme Cofactor Biosynthesis
Evidence in the reference record: experimental
